Pathway: Carotenoid biosynthesis - Mycobacterium antarcticum
KEGG pathway myq00906
Organism: Mycobacterium antarcticum (Prokaryotes > Bacteria > Actinomycetota > Mycolicibacterium)
Derived from the reference map by orthology, which does not show that the pathway is active here.
Only part of this genome's gene assignments is listed here.
Class: Metabolism > Metabolism of terpenoids and polyketides

[Zeaxanthin biosynthesis, lycopene => beta-carotene => zeaxanthin (module M01045, partly present)]
Step 1: Lycopene <=> gamma-Carotene (R05341, EC 5.5.1.19). Catalysed by lycopene beta-cyclase: lcyB (TUM20985_57170).
Step 2: gamma-Carotene <=> beta-Carotene (R03824, EC 5.5.1.19). Catalysed by lycopene beta-cyclase: lcyB.
Step 3: beta-Carotene => beta-Cryptoxanthin. Reaction R07558.
Step 4: beta-Cryptoxanthin => Zeaxanthin. Reaction R07559.

[Further reactions]
15-cis-Phytoene => all-trans-Phytofluene. 15-cis-Phytoene + Acceptor <=> all-trans-Phytofluene + Reduced acceptor (R09692, EC 1.3.99.28, 1.3.99.29, 1.3.99.31). Catalysed by phytoene desaturase: TUM20985_17670.
all-trans-Phytofluene => all-trans-zeta-Carotene. all-trans-Phytofluene + Acceptor <=> all-trans-zeta-Carotene + Reduced acceptor (R04787, EC 1.3.99.28, 1.3.99.29, 1.3.99.31). Catalysed by phytoene desaturase: TUM20985_17670.
all-trans-zeta-Carotene => all-trans-Neurosporene. all-trans-zeta-Carotene + Reduced acceptor + Oxygen <=> all-trans-Neurosporene + 2 H2O + Acceptor (R04798, EC 1.3.99.26, 1.3.99.28, 1.3.99.31). Catalysed by phytoene desaturase: TUM20985_17670.
all-trans-Neurosporene => Lycopene. all-trans-Neurosporene + Reduced acceptor + Oxygen <=> Lycopene + Acceptor + 2 H2O (R04800, EC 1.3.99.26, 1.3.99.31). Catalysed by phytoene desaturase: TUM20985_17670.
delta-Carotene <=> alpha-Carotene (R06962, EC 5.5.1.19). Catalysed by lycopene beta-cyclase: lcyB.
all-trans-Neurosporene <=> beta-Zeacarotene (R04801, EC 5.5.1.19). Catalysed by lycopene beta-cyclase: lcyB.
beta-Zeacarotene <=> 7,8-Dihydro-beta-carotene (R07856, EC 5.5.1.19). Catalysed by lycopene beta-cyclase: lcyB.
